Organism: Agaricicola taiwanensis. Proteins placed by automatic annotation (unreviewed entries).

Other members. Genes: GCM10007276_06950 (A0A8J2YBB7)

Pathway: methylamine degradation (one-carbon metabolism) in Agaricicola taiwanensis.
